Pyridoxal 5'-phosphate salvage in Gemmata massiliana

Class: Cofactor metabolism. Proteins placed by automatic annotation (unreviewed entries).

Sub-pathway: pyridoxal 5'-phosphate from pyridoxine 5'-phosphate
Step 1 of 1: pyridoxal 5'-phosphate synthase (EC 1.4.3.5). Genes: pdxH (SOIL9_17740, A0A6P2D8W9)
  pyridoxine 5'-phosphate + O2 = pyridoxal 5'-phosphate + H2O2 [RHEA:15149]
  pyridoxamine 5'-phosphate + O2 + H2O = pyridoxal 5'-phosphate + H2O2 + NH4(+) [RHEA:15817]
